MERGEMODELS (hanpo-GEM): Inositol phosphate metabolism (part 1 of 2)
Organism: Ogataea polymorpha
182 reactions and 15 genes.

1. myo-inositol-1-phosphate synthase, EC 5.5.1.4
   D-glucose 6-phosphate -> 1D-myo-inositol 1-phosphate  (cytoplasm)
   Genes: Hanpo2_51202
   Note: Included by getModelFromHomology

2. triose-phosphate isomerase, EC 5.3.1.1
   dihydroxyacetone phosphate <-> glyceraldehyde 3-phosphate  (cytoplasm)
   Genes: Hanpo2_44849
   Note: Included by getModelFromHomology

3. PI synthase (1-16:0, 2-16:1), ER membrane, EC 2.7.8.11
   CDP-diacylglycerol (1-16:0, 2-16:1) + myo-inositol -> H+ + CMP + 1-phosphatidyl-1D-myo-inositol (1-16:0, 2-16:1)  (endoplasmic reticulum membrane)
   Genes: Hanpo2_80878
   Note: Included by getModelFromHomology

4. PI synthase (1-16:1, 2-16:1), ER membrane, EC 2.7.8.11
   CDP-diacylglycerol (1-16:1, 2-16:1) + myo-inositol -> H+ + CMP + 1-phosphatidyl-1D-myo-inositol (1-16:1, 2-16:1)  (endoplasmic reticulum membrane)
   Genes: Hanpo2_80878
   Note: Included by getModelFromHomology

5. PI synthase (1-18:0, 2-16:1), ER membrane, EC 2.7.8.11
   CDP-diacylglycerol (1-18:0, 2-16:1) + myo-inositol -> H+ + CMP + 1-phosphatidyl-1D-myo-inositol (1-18:0, 2-16:1)  (endoplasmic reticulum membrane)
   Genes: Hanpo2_80878
   Note: Included by getModelFromHomology

6. PI synthase (1-18:1, 2-16:1), ER membrane, EC 2.7.8.11
   CDP-diacylglycerol (1-18:1, 2-16:1) + myo-inositol -> H+ + CMP + 1-phosphatidyl-1D-myo-inositol (1-18:1, 2-16:1)  (endoplasmic reticulum membrane)
   Genes: Hanpo2_80878
   Note: Included by getModelFromHomology

7. PI synthase (1-16:0, 2-18:1), ER membrane, EC 2.7.8.11
   CDP-diacylglycerol (1-16:0, 2-18:1) + myo-inositol -> H+ + CMP + 1-phosphatidyl-1D-myo-inositol (1-16:0, 2-18:1)  (endoplasmic reticulum membrane)
   Genes: Hanpo2_80878
   Note: Included by getModelFromHomology

8. PI synthase (1-16:1, 2-18:1), ER membrane, EC 2.7.8.11
   CDP-diacylglycerol (1-16:1, 2-18:1) + myo-inositol -> H+ + CMP + 1-phosphatidyl-1D-myo-inositol (1-16:1, 2-18:1)  (endoplasmic reticulum membrane)
   Genes: Hanpo2_80878
   Note: Included by getModelFromHomology

9. PI synthase (1-18:0, 2-18:1), ER membrane, EC 2.7.8.11
   CDP-diacylglycerol (1-18:0, 2-18:1) + myo-inositol -> H+ + CMP + 1-phosphatidyl-1D-myo-inositol (1-18:0, 2-18:1)  (endoplasmic reticulum membrane)
   Genes: Hanpo2_80878
   Note: Included by getModelFromHomology

10. PI synthase (1-18:1, 2-18:1), ER membrane, EC 2.7.8.11
   CDP-diacylglycerol (1-18:1, 2-18:1) + myo-inositol -> H+ + CMP + 1-phosphatidyl-1D-myo-inositol (1-18:1, 2-18:1)  (endoplasmic reticulum membrane)
   Genes: Hanpo2_80878
   Note: Included by getModelFromHomology

11. phosphatidylinositol 4-kinase (1-16:0, 2-16:1), vacuolar membrane, EC 2.7.1.67
   1-phosphatidyl-1D-myo-inositol (1-16:0, 2-16:1) + ATP -> H+ + ADP + 1-phosphatidyl-1D-myo-inositol 4-phosphate (1-16:0, 2-16:1)  (vacuolar membrane)
   Genes: Hanpo2_13110
   Note: Included by getModelFromHomology

12. phosphatidylinositol 4-kinase (1-16:1, 2-16:1), vacuolar membrane, EC 2.7.1.67
   ATP + 1-phosphatidyl-1D-myo-inositol (1-16:1, 2-16:1) -> H+ + ADP + 1-phosphatidyl-1D-myo-inositol 4-phosphate (1-16:1, 2-16:1)  (vacuolar membrane)
   Genes: Hanpo2_13110
   Note: Included by getModelFromHomology

13. phosphatidylinositol 4-kinase (1-18:0, 2-16:1), vacuolar membrane, EC 2.7.1.67
   ATP + 1-phosphatidyl-1D-myo-inositol (1-18:0, 2-16:1) -> H+ + ADP + 1-phosphatidyl-1D-myo-inositol 4-phosphate (1-18:0, 2-16:1)  (vacuolar membrane)
   Genes: Hanpo2_13110
   Note: Included by getModelFromHomology

14. phosphatidylinositol 4-kinase (1-18:1, 2-16:1), vacuolar membrane, EC 2.7.1.67
   ATP + 1-phosphatidyl-1D-myo-inositol (1-18:1, 2-16:1) -> H+ + ADP + 1-phosphatidyl-1D-myo-inositol 4-phosphate (1-18:1, 2-16:1)  (vacuolar membrane)
   Genes: Hanpo2_13110
   Note: Included by getModelFromHomology

15. phosphatidylinositol 4-kinase (1-16:0, 2-18:1), vacuolar membrane, EC 2.7.1.67
   ATP + 1-phosphatidyl-1D-myo-inositol (1-16:0, 2-18:1) -> H+ + ADP + 1-phosphatidyl-1D-myo-inositol 4-phosphate (1-16:0, 2-18:1)  (vacuolar membrane)
   Genes: Hanpo2_13110
   Note: Included by getModelFromHomology

16. phosphatidylinositol 4-kinase (1-16:1, 2-18:1), vacuolar membrane, EC 2.7.1.67
   ATP + 1-phosphatidyl-1D-myo-inositol (1-16:1, 2-18:1) -> H+ + ADP + 1-phosphatidyl-1D-myo-inositol 4-phosphate (1-16:1, 2-18:1)  (vacuolar membrane)
   Genes: Hanpo2_13110
   Note: Included by getModelFromHomology

17. phosphatidylinositol 4-kinase (1-18:0, 2-18:1), vacuolar membrane, EC 2.7.1.67
   ATP + 1-phosphatidyl-1D-myo-inositol (1-18:0, 2-18:1) -> H+ + ADP + 1-phosphatidyl-1D-myo-inositol 4-phosphate (1-18:0, 2-18:1)  (vacuolar membrane)
   Genes: Hanpo2_13110
   Note: Included by getModelFromHomology

18. phosphatidylinositol 4-kinase (1-18:1, 2-18:1), vacuolar membrane, EC 2.7.1.67
   ATP + 1-phosphatidyl-1D-myo-inositol (1-18:1, 2-18:1) -> H+ + ADP + 1-phosphatidyl-1D-myo-inositol 4-phosphate (1-18:1, 2-18:1)  (vacuolar membrane)
   Genes: Hanpo2_13110
   Note: Included by getModelFromHomology

19. phosphatidylinositol 4-kinase (1-16:0, 2-16:1), nucleus, EC 2.7.1.67
   ATP + 1-phosphatidyl-1D-myo-inositol (1-16:0, 2-16:1) -> ADP + H+ + 1-phosphatidyl-1D-myo-inositol 4-phosphate (1-16:0, 2-16:1)  (nucleus)
   Genes: Hanpo2_15090 or Hanpo2_17481
   Note: Included by getModelFromHomology

20. PI 4-P 5-kinase (1-16:0, 2-16:1), nucleus, EC 2.7.1.68
   ATP + 1-phosphatidyl-1D-myo-inositol 4-phosphate (1-16:0, 2-16:1) -> ADP + H+ + 1-phosphatidyl-1D-myo-inositol 4,5-bisphosphate (1-16:0, 2-16:1)  (nucleus)
   Genes: Hanpo2_45305
   Note: Included by getModelFromHomology

21. PI 4,5-P2 phospholipase C (1-16:0, 2-16:1), nucleus, EC 3.1.4.11
   H2O + 1-phosphatidyl-1D-myo-inositol 4,5-bisphosphate (1-16:0, 2-16:1) -> 1D-myo-inositol 1,4,5-trisphosphate + H+ + diglyceride (1-16:0, 2-16:1)  (nucleus)
   Genes: Hanpo2_101240
   Note: Included by getModelFromHomology

22. inositol-1,4,5-triphosphate 6-kinase, nucleus, EC 2.7.1.151
   1D-myo-inositol 1,4,5-trisphosphate + ATP + H+ -> 1D-myo-inositol 1,4,5,6-tetrakisphosphate + ADP  (nucleus)
   Genes: Hanpo2_15319
   Note: Included by getModelFromHomology

23. inositol-1,4,5,6- tetrakisphosphate 3-kinase, nucleus, EC 2.7.1.151
   1D-myo-inositol 1,4,5,6-tetrakisphosphate + ATP + H+ -> ADP + myo-inositol 1,3,4,5,6-pentakisphosphate  (nucleus)
   Genes: Hanpo2_15319
   Note: Included by getModelFromHomology

24. inositol-1,4,5-trisphosphate 3-kinase, nucleus, EC 2.7.1.151
   1D-myo-inositol 1,4,5-trisphosphate + ATP + H+ -> 1D-myo-inositol 1,3,4,5-tetrakisphosphate + ADP  (nucleus)
   Genes: Hanpo2_15319
   Note: Included by getModelFromHomology

25. inositol-1,3,4,5-triphosphate 6-kinase, nucleus, EC 2.7.1.151
   1D-myo-inositol 1,3,4,5-tetrakisphosphate + ATP + H+ -> ADP + myo-inositol 1,3,4,5,6-pentakisphosphate  (nucleus)
   Genes: Hanpo2_15319
   Note: Included by getModelFromHomology

26. phosphatidylinositol 4-kinase (1-16:1, 2-16:1), nucleus, EC 2.7.1.67
   ATP + 1-phosphatidyl-1D-myo-inositol (1-16:1, 2-16:1) -> ADP + H+ + 1-phosphatidyl-1D-myo-inositol 4-phosphate (1-16:1, 2-16:1)  (nucleus)
   Genes: Hanpo2_15090 or Hanpo2_17481
   Note: Included by getModelFromHomology

27. PI 4-P 5-kinase (1-16:1, 2-16:1), nucleus, EC 2.7.1.68
   ATP + 1-phosphatidyl-1D-myo-inositol 4-phosphate (1-16:1, 2-16:1) -> ADP + H+ + 1-phosphatidyl-1D-myo-inositol 4,5-bisphosphate (1-16:1, 2-16:1)  (nucleus)
   Genes: Hanpo2_45305
   Note: Included by getModelFromHomology

28. PI 4,5-P2 phospholipase C (1-16:1, 2-16:1), nucleus, EC 3.1.4.11
   H2O + 1-phosphatidyl-1D-myo-inositol 4,5-bisphosphate (1-16:1, 2-16:1) -> 1D-myo-inositol 1,4,5-trisphosphate + H+ + diglyceride (1-16:1, 2-16:1)  (nucleus)
   Genes: Hanpo2_101240
   Note: Included by getModelFromHomology

29. phosphatidylinositol 4-kinase (1-18:0, 2-16:1), nucleus, EC 2.7.1.67
   ATP + 1-phosphatidyl-1D-myo-inositol (1-18:0, 2-16:1) -> ADP + H+ + 1-phosphatidyl-1D-myo-inositol 4-phosphate (1-18:0, 2-16:1)  (nucleus)
   Genes: Hanpo2_15090 or Hanpo2_17481
   Note: Included by getModelFromHomology

30. PI 4-P 5-kinase (1-18:0, 2-16:1), nucleus, EC 2.7.1.68
   ATP + 1-phosphatidyl-1D-myo-inositol 4-phosphate (1-18:0, 2-16:1) -> ADP + H+ + 1-phosphatidyl-1D-myo-inositol 4,5-bisphosphate (1-18:0, 2-16:1)  (nucleus)
   Genes: Hanpo2_45305
   Note: Included by getModelFromHomology

31. PI 4,5-P2 phospholipase C (1-18:0, 2-16:1), nucleus, EC 3.1.4.11
   H2O + 1-phosphatidyl-1D-myo-inositol 4,5-bisphosphate (1-18:0, 2-16:1) -> 1D-myo-inositol 1,4,5-trisphosphate + H+ + diglyceride (1-18:0, 2-16:1)  (nucleus)
   Genes: Hanpo2_101240
   Note: Included by getModelFromHomology

32. phosphatidylinositol 4-kinase (1-18:1, 2-16:1), nucleus, EC 2.7.1.67
   ATP + 1-phosphatidyl-1D-myo-inositol (1-18:1, 2-16:1) -> ADP + H+ + 1-phosphatidyl-1D-myo-inositol 4-phosphate (1-18:1, 2-16:1)  (nucleus)
   Genes: Hanpo2_15090 or Hanpo2_17481
   Note: Included by getModelFromHomology

33. PI 4-P 5-kinase (1-18:1, 2-16:1), nucleus, EC 2.7.1.68
   ATP + 1-phosphatidyl-1D-myo-inositol 4-phosphate (1-18:1, 2-16:1) -> ADP + H+ + 1-phosphatidyl-1D-myo-inositol 4,5-bisphosphate (1-18:1, 2-16:1)  (nucleus)
   Genes: Hanpo2_45305
   Note: Included by getModelFromHomology

34. PI 4,5-P2 phospholipase C (1-18:1, 2-16:1), nucleus, EC 3.1.4.11
   H2O + 1-phosphatidyl-1D-myo-inositol 4,5-bisphosphate (1-18:1, 2-16:1) -> 1D-myo-inositol 1,4,5-trisphosphate + H+ + diglyceride (1-18:1, 2-16:1)  (nucleus)
   Genes: Hanpo2_101240
   Note: Included by getModelFromHomology

35. phosphatidylinositol 4-kinase (1-16:0, 2-18:1), nucleus, EC 2.7.1.67
   ATP + 1-phosphatidyl-1D-myo-inositol (1-16:0, 2-18:1) -> ADP + H+ + 1-phosphatidyl-1D-myo-inositol 4-phosphate (1-16:0, 2-18:1)  (nucleus)
   Genes: Hanpo2_15090 or Hanpo2_17481
   Note: Included by getModelFromHomology

36. PI 4-P 5-kinase (1-16:0, 2-18:1), nucleus, EC 2.7.1.68
   ATP + 1-phosphatidyl-1D-myo-inositol 4-phosphate (1-16:0, 2-18:1) -> ADP + H+ + 1-phosphatidyl-1D-myo-inositol 4,5-bisphosphate (1-16:0, 2-18:1)  (nucleus)
   Genes: Hanpo2_45305
   Note: Included by getModelFromHomology

37. PI 4,5-P2 phospholipase C (1-16:0, 2-18:1), nucleus, EC 3.1.4.11
   H2O + 1-phosphatidyl-1D-myo-inositol 4,5-bisphosphate (1-16:0, 2-18:1) -> 1D-myo-inositol 1,4,5-trisphosphate + H+ + diglyceride (1-16:0, 2-18:1)  (nucleus)
   Genes: Hanpo2_101240
   Note: Included by getModelFromHomology

38. phosphatidylinositol 4-kinase (1-16:1, 2-18:1), nucleus, EC 2.7.1.67
   ATP + 1-phosphatidyl-1D-myo-inositol (1-16:1, 2-18:1) -> ADP + H+ + 1-phosphatidyl-1D-myo-inositol 4-phosphate (1-16:1, 2-18:1)  (nucleus)
   Genes: Hanpo2_15090 or Hanpo2_17481
   Note: Included by getModelFromHomology

39. PI 4-P 5-kinase (1-16:1, 2-18:1), nucleus, EC 2.7.1.68
   ATP + 1-phosphatidyl-1D-myo-inositol 4-phosphate (1-16:1, 2-18:1) -> ADP + H+ + 1-phosphatidyl-1D-myo-inositol 4,5-bisphosphate (1-16:1, 2-18:1)  (nucleus)
   Genes: Hanpo2_45305
   Note: Included by getModelFromHomology

40. PI 4,5-P2 phospholipase C (1-16:1, 2-18:1), nucleus, EC 3.1.4.11
   H2O + 1-phosphatidyl-1D-myo-inositol 4,5-bisphosphate (1-16:1, 2-18:1) -> 1D-myo-inositol 1,4,5-trisphosphate + H+ + diglyceride (1-16:1, 2-18:1)  (nucleus)
   Genes: Hanpo2_101240
   Note: Included by getModelFromHomology

41. phosphatidylinositol 4-kinase (1-18:0, 2-18:1), nucleus, EC 2.7.1.67
   ATP + 1-phosphatidyl-1D-myo-inositol (1-18:0, 2-18:1) -> ADP + H+ + 1-phosphatidyl-1D-myo-inositol 4-phosphate (1-18:0, 2-18:1)  (nucleus)
   Genes: Hanpo2_15090 or Hanpo2_17481
   Note: Included by getModelFromHomology

42. PI 4-P 5-kinase (1-18:0, 2-18:1), nucleus, EC 2.7.1.68
   ATP + 1-phosphatidyl-1D-myo-inositol 4-phosphate (1-18:0, 2-18:1) -> ADP + H+ + 1-phosphatidyl-1D-myo-inositol 4,5-bisphosphate (1-18:0, 2-18:1)  (nucleus)
   Genes: Hanpo2_45305
   Note: Included by getModelFromHomology

43. PI 4,5-P2 phospholipase C (1-18:0, 2-18:1), nucleus, EC 3.1.4.11
   H2O + 1-phosphatidyl-1D-myo-inositol 4,5-bisphosphate (1-18:0, 2-18:1) -> 1D-myo-inositol 1,4,5-trisphosphate + H+ + diglyceride (1-18:0, 2-18:1)  (nucleus)
   Genes: Hanpo2_101240
   Note: Included by getModelFromHomology

44. phosphatidylinositol 4-kinase (1-18:1, 2-18:1), nucleus, EC 2.7.1.67
   ATP + 1-phosphatidyl-1D-myo-inositol (1-18:1, 2-18:1) -> ADP + H+ + 1-phosphatidyl-1D-myo-inositol 4-phosphate (1-18:1, 2-18:1)  (nucleus)
   Genes: Hanpo2_15090 or Hanpo2_17481
   Note: Included by getModelFromHomology

45. PI 4-P 5-kinase (1-18:1, 2-18:1), nucleus, EC 2.7.1.68
   ATP + 1-phosphatidyl-1D-myo-inositol 4-phosphate (1-18:1, 2-18:1) -> ADP + H+ + 1-phosphatidyl-1D-myo-inositol 4,5-bisphosphate (1-18:1, 2-18:1)  (nucleus)
   Genes: Hanpo2_45305
   Note: Included by getModelFromHomology

46. PI 4,5-P2 phospholipase C (1-18:1, 2-18:1), nucleus, EC 3.1.4.11
   H2O + 1-phosphatidyl-1D-myo-inositol 4,5-bisphosphate (1-18:1, 2-18:1) -> 1D-myo-inositol 1,4,5-trisphosphate + H+ + diglyceride (1-18:1, 2-18:1)  (nucleus)
   Genes: Hanpo2_101240
   Note: Included by getModelFromHomology

47. PI 3-P 5-kinase (1-16:0, 2-16:1), vacuolar membrane, EC 2.7.1.150
   ATP + 1-phosphatidyl-1D-myo-inositol 3-phosphate (1-16:0, 2-16:1) -> H+ + ADP + 1-phosphatidyl-1D-myo-inositol 3,5-bisphosphate (1-16:0, 2-16:1)  (vacuolar membrane)
   Genes: Hanpo2_14446
   Note: Included by getModelFromHomology

48. PI 3-P 5-kinase (1-16:1, 2-16:1), vacuolar membrane, EC 2.7.1.150
   ATP + 1-phosphatidyl-1D-myo-inositol 3-phosphate (1-16:1, 2-16:1) -> H+ + ADP + 1-phosphatidyl-1D-myo-inositol 3,5-bisphosphate (1-16:1, 2-16:1)  (vacuolar membrane)
   Genes: Hanpo2_14446
   Note: Included by getModelFromHomology

49. PI 3-P 5-kinase (1-18:0, 2-16:1), vacuolar membrane, EC 2.7.1.150
   ATP + 1-phosphatidyl-1D-myo-inositol 3-phosphate (1-18:0, 2-16:1) -> H+ + ADP + 1-phosphatidyl-1D-myo-inositol 3,5-bisphosphate (1-18:0, 2-16:1)  (vacuolar membrane)
   Genes: Hanpo2_14446
   Note: Included by getModelFromHomology

50. PI 3-P 5-kinase (1-18:1, 2-16:1), vacuolar membrane, EC 2.7.1.150
   ATP + 1-phosphatidyl-1D-myo-inositol 3-phosphate (1-18:1, 2-16:1) -> H+ + ADP + 1-phosphatidyl-1D-myo-inositol 3,5-bisphosphate (1-18:1, 2-16:1)  (vacuolar membrane)
   Genes: Hanpo2_14446
   Note: Included by getModelFromHomology

51. PI 3-P 5-kinase (1-16:0, 2-18:1), vacuolar membrane, EC 2.7.1.150
   ATP + 1-phosphatidyl-1D-myo-inositol 3-phosphate (1-16:0, 2-18:1) -> H+ + ADP + 1-phosphatidyl-1D-myo-inositol 3,5-bisphosphate (1-16:0, 2-18:1)  (vacuolar membrane)
   Genes: Hanpo2_14446
   Note: Included by getModelFromHomology

52. PI 3-P 5-kinase (1-16:1, 2-18:1), vacuolar membrane, EC 2.7.1.150
   ATP + 1-phosphatidyl-1D-myo-inositol 3-phosphate (1-16:1, 2-18:1) -> H+ + ADP + 1-phosphatidyl-1D-myo-inositol 3,5-bisphosphate (1-16:1, 2-18:1)  (vacuolar membrane)
   Genes: Hanpo2_14446
   Note: Included by getModelFromHomology

53. PI 3-P 5-kinase (1-18:0, 2-18:1), vacuolar membrane, EC 2.7.1.150
   ATP + 1-phosphatidyl-1D-myo-inositol 3-phosphate (1-18:0, 2-18:1) -> H+ + ADP + 1-phosphatidyl-1D-myo-inositol 3,5-bisphosphate (1-18:0, 2-18:1)  (vacuolar membrane)
   Genes: Hanpo2_14446
   Note: Included by getModelFromHomology

54. PI 3-P 5-kinase (1-18:1, 2-18:1), vacuolar membrane, EC 2.7.1.150
   ATP + 1-phosphatidyl-1D-myo-inositol 3-phosphate (1-18:1, 2-18:1) -> H+ + ADP + 1-phosphatidyl-1D-myo-inositol 3,5-bisphosphate (1-18:1, 2-18:1)  (vacuolar membrane)
   Genes: Hanpo2_14446
   Note: Included by getModelFromHomology

55. PI 4,5-P2 phospholipase C (1-16:0, 2-16:1), cytoplasm, EC 3.1.4.11
   H2O + 1-phosphatidyl-1D-myo-inositol 4,5-bisphosphate (1-16:0, 2-16:1) -> H+ + diglyceride (1-16:0, 2-16:1) + 1D-myo-inositol 1,4,5-trisphosphate  (cytoplasm)
   Genes: Hanpo2_101240
   Note: Included by getModelFromHomology

56. PI 4,5-P2 phospholipase C (1-16:1, 2-16:1), cytoplasm, EC 3.1.4.11
   H2O + 1-phosphatidyl-1D-myo-inositol 4,5-bisphosphate (1-16:1, 2-16:1) -> H+ + 1D-myo-inositol 1,4,5-trisphosphate + diglyceride (1-16:1, 2-16:1)  (cytoplasm)
   Genes: Hanpo2_101240
   Note: Included by getModelFromHomology

57. PI 4,5-P2 phospholipase C (1-18:0, 2-16:1), cytoplasm, EC 3.1.4.11
   H2O + 1-phosphatidyl-1D-myo-inositol 4,5-bisphosphate (1-18:0, 2-16:1) -> H+ + 1D-myo-inositol 1,4,5-trisphosphate + diglyceride (1-18:0, 2-16:1)  (cytoplasm)
   Genes: Hanpo2_101240
   Note: Included by getModelFromHomology

58. PI 4,5-P2 phospholipase C (1-18:1, 2-16:1), cytoplasm, EC 3.1.4.11
   H2O + 1-phosphatidyl-1D-myo-inositol 4,5-bisphosphate (1-18:1, 2-16:1) -> H+ + 1D-myo-inositol 1,4,5-trisphosphate + diglyceride (1-18:1, 2-16:1)  (cytoplasm)
   Genes: Hanpo2_101240
   Note: Included by getModelFromHomology

59. PI 4,5-P2 phospholipase C (1-16:0, 2-18:1), cytoplasm, EC 3.1.4.11
   H2O + 1-phosphatidyl-1D-myo-inositol 4,5-bisphosphate (1-16:0, 2-18:1) -> H+ + 1D-myo-inositol 1,4,5-trisphosphate + diglyceride (1-16:0, 2-18:1)  (cytoplasm)
   Genes: Hanpo2_101240
   Note: Included by getModelFromHomology

60. PI 4,5-P2 phospholipase C (1-16:1, 2-18:1), cytoplasm, EC 3.1.4.11
   H2O + 1-phosphatidyl-1D-myo-inositol 4,5-bisphosphate (1-16:1, 2-18:1) -> H+ + 1D-myo-inositol 1,4,5-trisphosphate + diglyceride (1-16:1, 2-18:1)  (cytoplasm)
   Genes: Hanpo2_101240
   Note: Included by getModelFromHomology

61. PI 4,5-P2 phospholipase C (1-18:0, 2-18:1), cytoplasm, EC 3.1.4.11
   H2O + 1-phosphatidyl-1D-myo-inositol 4,5-bisphosphate (1-18:0, 2-18:1) -> H+ + 1D-myo-inositol 1,4,5-trisphosphate + diglyceride (1-18:0, 2-18:1)  (cytoplasm)
   Genes: Hanpo2_101240
   Note: Included by getModelFromHomology

62. PI 4,5-P2 phospholipase C (1-18:1, 2-18:1), cytoplasm, EC 3.1.4.11
   H2O + 1-phosphatidyl-1D-myo-inositol 4,5-bisphosphate (1-18:1, 2-18:1) -> H+ + 1D-myo-inositol 1,4,5-trisphosphate + diglyceride (1-18:1, 2-18:1)  (cytoplasm)
   Genes: Hanpo2_101240
   Note: Included by getModelFromHomology

63. PI 3-P phosphatase (1-16:0, 2-16:1), ER membrane, EC 3.1.3.-
   H2O + 1-phosphatidyl-1D-myo-inositol 3-phosphate (1-16:0, 2-16:1) -> phosphate + 1-phosphatidyl-1D-myo-inositol (1-16:0, 2-16:1)  (endoplasmic reticulum membrane)
   Genes: Hanpo2_82309
   Note: Included by getModelFromHomology

64. PI 3-P phosphatase (1-16:1, 2-16:1), ER membrane, EC 3.1.3.-
   H2O + 1-phosphatidyl-1D-myo-inositol 3-phosphate (1-16:1, 2-16:1) -> phosphate + 1-phosphatidyl-1D-myo-inositol (1-16:1, 2-16:1)  (endoplasmic reticulum membrane)
   Genes: Hanpo2_82309
   Note: Included by getModelFromHomology

65. PI 3-P phosphatase (1-18:0, 2-16:1), ER membrane, EC 3.1.3.-
   H2O + 1-phosphatidyl-1D-myo-inositol 3-phosphate (1-18:0, 2-16:1) -> phosphate + 1-phosphatidyl-1D-myo-inositol (1-18:0, 2-16:1)  (endoplasmic reticulum membrane)
   Genes: Hanpo2_82309
   Note: Included by getModelFromHomology

66. PI 3-P phosphatase (1-18:1, 2-16:1), ER membrane, EC 3.1.3.-
   H2O + 1-phosphatidyl-1D-myo-inositol 3-phosphate (1-18:1, 2-16:1) -> phosphate + 1-phosphatidyl-1D-myo-inositol (1-18:1, 2-16:1)  (endoplasmic reticulum membrane)
   Genes: Hanpo2_82309
   Note: Included by getModelFromHomology

67. PI 3-P phosphatase (1-16:0, 2-18:1), ER membrane, EC 3.1.3.-
   H2O + 1-phosphatidyl-1D-myo-inositol 3-phosphate (1-16:0, 2-18:1) -> phosphate + 1-phosphatidyl-1D-myo-inositol (1-16:0, 2-18:1)  (endoplasmic reticulum membrane)
   Genes: Hanpo2_82309
   Note: Included by getModelFromHomology

68. PI 3-P phosphatase (1-16:1, 2-18:1), ER membrane, EC 3.1.3.-
   H2O + 1-phosphatidyl-1D-myo-inositol 3-phosphate (1-16:1, 2-18:1) -> phosphate + 1-phosphatidyl-1D-myo-inositol (1-16:1, 2-18:1)  (endoplasmic reticulum membrane)
   Genes: Hanpo2_82309
   Note: Included by getModelFromHomology

69. PI 3-P phosphatase (1-18:0, 2-18:1), ER membrane, EC 3.1.3.-
   H2O + 1-phosphatidyl-1D-myo-inositol 3-phosphate (1-18:0, 2-18:1) -> phosphate + 1-phosphatidyl-1D-myo-inositol (1-18:0, 2-18:1)  (endoplasmic reticulum membrane)
   Genes: Hanpo2_82309
   Note: Included by getModelFromHomology

70. PI 3-P phosphatase (1-18:1, 2-18:1), ER membrane, EC 3.1.3.-
   H2O + 1-phosphatidyl-1D-myo-inositol 3-phosphate (1-18:1, 2-18:1) -> phosphate + 1-phosphatidyl-1D-myo-inositol (1-18:1, 2-18:1)  (endoplasmic reticulum membrane)
   Genes: Hanpo2_82309
   Note: Included by getModelFromHomology

71. PI 3-P phosphatase (1-16:0, 2-16:1), Golgi membrane, EC 3.1.3.-
   H2O + 1-phosphatidyl-1D-myo-inositol 3-phosphate (1-16:0, 2-16:1) -> phosphate + 1-phosphatidyl-1D-myo-inositol (1-16:0, 2-16:1)  (Golgi membrane)
   Genes: Hanpo2_82309
   Note: Included by getModelFromHomology

72. phosphatidylinositol 4-kinase (1-16:0, 2-16:1), Golgi membrane, EC 2.7.1.67
   1-phosphatidyl-1D-myo-inositol (1-16:0, 2-16:1) + ATP -> H+ + ADP + 1-phosphatidyl-1D-myo-inositol 4-phosphate (1-16:0, 2-16:1)  (Golgi membrane)
   Genes: (Hanpo2_101073 and Hanpo2_15090) or Hanpo2_17481
   Note: Included by getModelFromHomology

73. PI 4-P phosphatase (1-16:0, 2-16:1), Golgi membrane, EC 3.1.3.-
   H2O + 1-phosphatidyl-1D-myo-inositol 4-phosphate (1-16:0, 2-16:1) -> phosphate + 1-phosphatidyl-1D-myo-inositol (1-16:0, 2-16:1)  (Golgi membrane)
   Genes: Hanpo2_82309
   Note: Included by getModelFromHomology

74. PI 3-P phosphatase (1-16:1, 2-16:1), Golgi membrane, EC 3.1.3.-
   H2O + 1-phosphatidyl-1D-myo-inositol 3-phosphate (1-16:1, 2-16:1) -> phosphate + 1-phosphatidyl-1D-myo-inositol (1-16:1, 2-16:1)  (Golgi membrane)
   Genes: Hanpo2_82309
   Note: Included by getModelFromHomology

75. phosphatidylinositol 4-kinase (1-16:1, 2-16:1), Golgi membrane, EC 2.7.1.67
   ATP + 1-phosphatidyl-1D-myo-inositol (1-16:1, 2-16:1) -> H+ + ADP + 1-phosphatidyl-1D-myo-inositol 4-phosphate (1-16:1, 2-16:1)  (Golgi membrane)
   Genes: (Hanpo2_101073 and Hanpo2_15090) or Hanpo2_17481
   Note: Included by getModelFromHomology

76. PI 4-P phosphatase (1-16:1, 2-16:1), Golgi membrane, EC 3.1.3.-
   H2O + 1-phosphatidyl-1D-myo-inositol 4-phosphate (1-16:1, 2-16:1) -> phosphate + 1-phosphatidyl-1D-myo-inositol (1-16:1, 2-16:1)  (Golgi membrane)
   Genes: Hanpo2_82309
   Note: Included by getModelFromHomology

77. PI 3-P phosphatase (1-18:0, 2-16:1), Golgi membrane, EC 3.1.3.-
   H2O + 1-phosphatidyl-1D-myo-inositol 3-phosphate (1-18:0, 2-16:1) -> phosphate + 1-phosphatidyl-1D-myo-inositol (1-18:0, 2-16:1)  (Golgi membrane)
   Genes: Hanpo2_82309
   Note: Included by getModelFromHomology

78. phosphatidylinositol 4-kinase (1-18:0, 2-16:1), Golgi membrane, EC 2.7.1.67
   ATP + 1-phosphatidyl-1D-myo-inositol (1-18:0, 2-16:1) -> H+ + ADP + 1-phosphatidyl-1D-myo-inositol 4-phosphate (1-18:0, 2-16:1)  (Golgi membrane)
   Genes: (Hanpo2_101073 and Hanpo2_15090) or Hanpo2_17481
   Note: Included by getModelFromHomology

79. PI 4-P phosphatase (1-18:0, 2-16:1), Golgi membrane, EC 3.1.3.-
   H2O + 1-phosphatidyl-1D-myo-inositol 4-phosphate (1-18:0, 2-16:1) -> phosphate + 1-phosphatidyl-1D-myo-inositol (1-18:0, 2-16:1)  (Golgi membrane)
   Genes: Hanpo2_82309
   Note: Included by getModelFromHomology

80. PI 3-P phosphatase (1-18:1, 2-16:1), Golgi membrane, EC 3.1.3.-
   H2O + 1-phosphatidyl-1D-myo-inositol 3-phosphate (1-18:1, 2-16:1) -> phosphate + 1-phosphatidyl-1D-myo-inositol (1-18:1, 2-16:1)  (Golgi membrane)
   Genes: Hanpo2_82309
   Note: Included by getModelFromHomology

81. phosphatidylinositol 4-kinase (1-18:1, 2-16:1), Golgi membrane, EC 2.7.1.67
   ATP + 1-phosphatidyl-1D-myo-inositol (1-18:1, 2-16:1) -> H+ + ADP + 1-phosphatidyl-1D-myo-inositol 4-phosphate (1-18:1, 2-16:1)  (Golgi membrane)
   Genes: (Hanpo2_101073 and Hanpo2_15090) or Hanpo2_17481
   Note: Included by getModelFromHomology

82. PI 4-P phosphatase (1-18:1, 2-16:1), Golgi membrane, EC 3.1.3.-
   H2O + 1-phosphatidyl-1D-myo-inositol 4-phosphate (1-18:1, 2-16:1) -> phosphate + 1-phosphatidyl-1D-myo-inositol (1-18:1, 2-16:1)  (Golgi membrane)
   Genes: Hanpo2_82309
   Note: Included by getModelFromHomology

83. PI 3-P phosphatase (1-16:0, 2-18:1), Golgi membrane, EC 3.1.3.-
   H2O + 1-phosphatidyl-1D-myo-inositol 3-phosphate (1-16:0, 2-18:1) -> phosphate + 1-phosphatidyl-1D-myo-inositol (1-16:0, 2-18:1)  (Golgi membrane)
   Genes: Hanpo2_82309
   Note: Included by getModelFromHomology

84. phosphatidylinositol 4-kinase (1-16:0, 2-18:1), Golgi membrane, EC 2.7.1.67
   ATP + 1-phosphatidyl-1D-myo-inositol (1-16:0, 2-18:1) -> H+ + ADP + 1-phosphatidyl-1D-myo-inositol 4-phosphate (1-16:0, 2-18:1)  (Golgi membrane)
   Genes: (Hanpo2_101073 and Hanpo2_15090) or Hanpo2_17481
   Note: Included by getModelFromHomology

85. PI 4-P phosphatase (1-16:0, 2-18:1), Golgi membrane, EC 3.1.3.-
   H2O + 1-phosphatidyl-1D-myo-inositol 4-phosphate (1-16:0, 2-18:1) -> phosphate + 1-phosphatidyl-1D-myo-inositol (1-16:0, 2-18:1)  (Golgi membrane)
   Genes: Hanpo2_82309
   Note: Included by getModelFromHomology

86. PI 3-P phosphatase (1-16:1, 2-18:1), Golgi membrane, EC 3.1.3.-
   H2O + 1-phosphatidyl-1D-myo-inositol 3-phosphate (1-16:1, 2-18:1) -> phosphate + 1-phosphatidyl-1D-myo-inositol (1-16:1, 2-18:1)  (Golgi membrane)
   Genes: Hanpo2_82309
   Note: Included by getModelFromHomology

87. phosphatidylinositol 4-kinase (1-16:1, 2-18:1), Golgi membrane, EC 2.7.1.67
   ATP + 1-phosphatidyl-1D-myo-inositol (1-16:1, 2-18:1) -> H+ + ADP + 1-phosphatidyl-1D-myo-inositol 4-phosphate (1-16:1, 2-18:1)  (Golgi membrane)
   Genes: (Hanpo2_101073 and Hanpo2_15090) or Hanpo2_17481
   Note: Included by getModelFromHomology

88. PI 4-P phosphatase (1-16:1, 2-18:1), Golgi membrane, EC 3.1.3.-
   H2O + 1-phosphatidyl-1D-myo-inositol 4-phosphate (1-16:1, 2-18:1) -> phosphate + 1-phosphatidyl-1D-myo-inositol (1-16:1, 2-18:1)  (Golgi membrane)
   Genes: Hanpo2_82309
   Note: Included by getModelFromHomology

89. PI 3-P phosphatase (1-18:0, 2-18:1), Golgi membrane, EC 3.1.3.-
   H2O + 1-phosphatidyl-1D-myo-inositol 3-phosphate (1-18:0, 2-18:1) -> phosphate + 1-phosphatidyl-1D-myo-inositol (1-18:0, 2-18:1)  (Golgi membrane)
   Genes: Hanpo2_82309
   Note: Included by getModelFromHomology

90. phosphatidylinositol 4-kinase (1-18:0, 2-18:1), Golgi membrane, EC 2.7.1.67
   ATP + 1-phosphatidyl-1D-myo-inositol (1-18:0, 2-18:1) -> H+ + ADP + 1-phosphatidyl-1D-myo-inositol 4-phosphate (1-18:0, 2-18:1)  (Golgi membrane)
   Genes: (Hanpo2_101073 and Hanpo2_15090) or Hanpo2_17481
   Note: Included by getModelFromHomology

91. PI 4-P phosphatase (1-18:0, 2-18:1), Golgi membrane, EC 3.1.3.-
   H2O + 1-phosphatidyl-1D-myo-inositol 4-phosphate (1-18:0, 2-18:1) -> phosphate + 1-phosphatidyl-1D-myo-inositol (1-18:0, 2-18:1)  (Golgi membrane)
   Genes: Hanpo2_82309
   Note: Included by getModelFromHomology

92. PI 3-P phosphatase (1-18:1, 2-18:1), Golgi membrane, EC 3.1.3.-
   H2O + 1-phosphatidyl-1D-myo-inositol 3-phosphate (1-18:1, 2-18:1) -> phosphate + 1-phosphatidyl-1D-myo-inositol (1-18:1, 2-18:1)  (Golgi membrane)
   Genes: Hanpo2_82309
   Note: Included by getModelFromHomology

93. phosphatidylinositol 4-kinase (1-18:1, 2-18:1), Golgi membrane, EC 2.7.1.67
   ATP + 1-phosphatidyl-1D-myo-inositol (1-18:1, 2-18:1) -> H+ + ADP + 1-phosphatidyl-1D-myo-inositol 4-phosphate (1-18:1, 2-18:1)  (Golgi membrane)
   Genes: (Hanpo2_101073 and Hanpo2_15090) or Hanpo2_17481
   Note: Included by getModelFromHomology

94. PI 4-P phosphatase (1-18:1, 2-18:1), Golgi membrane, EC 3.1.3.-
   H2O + 1-phosphatidyl-1D-myo-inositol 4-phosphate (1-18:1, 2-18:1) -> phosphate + 1-phosphatidyl-1D-myo-inositol (1-18:1, 2-18:1)  (Golgi membrane)
   Genes: Hanpo2_82309
   Note: Included by getModelFromHomology

95. PI 4-P phosphatase (1-16:0, 2-16:1), ER membrane, EC 3.1.3.-
   H2O + 1-phosphatidyl-1D-myo-inositol 4-phosphate (1-16:0, 2-16:1) -> phosphate + 1-phosphatidyl-1D-myo-inositol (1-16:0, 2-16:1)  (endoplasmic reticulum membrane)
   Genes: Hanpo2_82309
   Note: Included by getModelFromHomology

96. PI 4-P phosphatase (1-16:1, 2-16:1), ER membrane, EC 3.1.3.-
   H2O + 1-phosphatidyl-1D-myo-inositol 4-phosphate (1-16:1, 2-16:1) -> phosphate + 1-phosphatidyl-1D-myo-inositol (1-16:1, 2-16:1)  (endoplasmic reticulum membrane)
   Genes: Hanpo2_82309
   Note: Included by getModelFromHomology

97. PI 4-P phosphatase (1-18:0, 2-16:1), ER membrane, EC 3.1.3.-
   H2O + 1-phosphatidyl-1D-myo-inositol 4-phosphate (1-18:0, 2-16:1) -> phosphate + 1-phosphatidyl-1D-myo-inositol (1-18:0, 2-16:1)  (endoplasmic reticulum membrane)
   Genes: Hanpo2_82309
   Note: Included by getModelFromHomology

98. PI 4-P phosphatase (1-18:1, 2-16:1), ER membrane, EC 3.1.3.-
   H2O + 1-phosphatidyl-1D-myo-inositol 4-phosphate (1-18:1, 2-16:1) -> phosphate + 1-phosphatidyl-1D-myo-inositol (1-18:1, 2-16:1)  (endoplasmic reticulum membrane)
   Genes: Hanpo2_82309
   Note: Included by getModelFromHomology

99. PI 4-P phosphatase (1-16:0, 2-18:1), ER membrane, EC 3.1.3.-
   H2O + 1-phosphatidyl-1D-myo-inositol 4-phosphate (1-16:0, 2-18:1) -> phosphate + 1-phosphatidyl-1D-myo-inositol (1-16:0, 2-18:1)  (endoplasmic reticulum membrane)
   Genes: Hanpo2_82309
   Note: Included by getModelFromHomology